Organism: Paenibacillus durus. Proteins placed by automatic annotation (unreviewed entries).

Sub-pathway: cob(II)yrinate a,c-diamide from sirohydrochlorin (anaerobic route)
Step 6 of 10: cobalt-precorrin-5B (C(1))-methyltransferase (EC 2.1.1.195). Genes: cbiD (PDUR_10125, A0A089ITA7)
  Co-precorrin-5B + S-adenosyl-L-methionine = Co-precorrin-6A + S-adenosyl-L-homocysteine [RHEA:26285]
Step 10 of 10: cobyrinate a,c-diamide synthase (glutamine-hydrolyzing) (EC 6.3.5.11). Genes: cbiA (PDUR_10150, A0A089ITB2)
  cob(II)yrinate + 2 L-glutamine + 2 ATP + 2 H2O = cob(II)yrinate a,c diamide + 2 L-glutamate + 2 ADP + 2 phosphate + 2 H(+) [RHEA:26289]

Sub-pathway: adenosylcobalamin from cob(II)yrinate a,c-diamide
Step 2 of 7: corrinoid adenosyltransferase (EC 2.5.1.17). Genes: PDUR_09315 (A0A089HNY3)
  2 cob(II)alamin + reduced [electron-transfer flavoprotein] + 2 ATP = 2 adenosylcob(III)alamin + 2 triphosphate + oxidized [electron-transfer flavoprotein] + 3 H(+) [RHEA:28671]
  2 cob(II)yrinate a,c diamide + reduced [electron-transfer flavoprotein] + 2 ATP = 2 adenosylcob(III)yrinate a,c-diamide + 2 triphosphate + oxidized [electron-transfer flavoprotein] + 3 H(+) [RHEA:11528]
Step 5 of 7: adenosylcobinamide-phosphate guanylyltransferase (EC 2.7.7.62); adenosylcobinamide kinase (EC 2.7.1.156). Genes: PDUR_10160 (A0A089HJV0)
  adenosylcob(III)inamide phosphate + GTP + H(+) = adenosylcob(III)inamide-GDP + diphosphate [RHEA:22712]
  adenosylcob(III)inamide + ATP = adenosylcob(III)inamide phosphate + ADP + H(+) [RHEA:15769]
  adenosylcob(III)inamide + GTP = adenosylcob(III)inamide phosphate + GDP + H(+) [RHEA:15765]
Step 7 of 7: adenosylcobinamide-GDP ribazoletransferase (EC 2.7.8.26). Genes: cobS (PDUR_10170, A0A089HPD6)
  alpha-ribazole + adenosylcob(III)inamide-GDP = adenosylcob(III)alamin + GMP + H(+) [RHEA:16049]
  alpha-ribazole 5'-phosphate + adenosylcob(III)inamide-GDP = adenosylcob(III)alamin 5'-phosphate + GMP + H(+) [RHEA:23560]

Not placed at a step:
Other members. Genes: PDUR_10135 (A0A089HJU4), PDUR_10115 (A0A089HMA1), PDUR_10140 (A0A089HMA7), cobD (PDUR_10165, A0A089HMB3), PDUR_10105 (A0A089HNE0), PDUR_10130 (A0A089HNE6), PDUR_10120 (A0A089HPC5), cobQ (PDUR_10185, A0A089ITB8)

Pathway: adenosylcobalamin biosynthesis (cofactor biosynthesis) in Paenibacillus durus.
